phaeogem Schizocladia ischiensis: tetradecanoate biosynthesis (mitochondria)
Organism: Schizocladia ischiensis
25 reactions and 24 genes.

1. acetoacetyl-[acyl-carrier protein] reductase (RXN-9514)
   an acetoacetyl-[acp] + NADPH + H+ -> a (3R)-3-hydroxybutanoyl-[acp] + NADP+  (cytosol)
   Genes: (S_ischiensis_contig2_5207_1) or (S_ischiensis_contig42_12827_1) or (S_ischiensis_contig21_6410_1) or (S_ischiensis_contig22_6754_1) or (S_ischiensis_contig36_11049_1) or (S_ischiensis_contig36_11048_1 and S_ischiensis_contig36_11049_1) or (S_ischiensis_contig36_11048_1) or (S_ischiensis_contig59_16078_1) or (S_ischiensis_contig1_294_1) or (S_ischiensis_contig10_1648_1 and S_ischiensis_contig42_12827_1) or (S_ischiensis_contig44_13166_1) or (S_ischiensis_contig37_11298_1) or (S_ischiensis_contig15_3821_1)

2. (3R)-3-hydroxybutanoyl-[acyl-carrier-protein] hydratase (4.2.1.58-RXN)
   a (3R)-3-hydroxybutanoyl-[acp] -> H2O + a (2E)-but-2-enoyl-[acp]  (cytosol)
   Genes: S_ischiensis_contig25_7880_1

3. crotonyl-[acyl-carrier protein] reductase (NADP) (RXN-9515)
   a (2E)-but-2-enoyl-[acp] + NADPH + H+ -> a butanoyl-[acp] + NADP+  (cytosol)
   Genes: (S_ischiensis_contig17_4539_1) or (S_ischiensis_contig3_9050_1)

4. 3-oxoacyl-[acyl-carrier-protein] synthase (RXN-9648)
   a butanoyl-[acp] + malonyl-CoA + H+ -> CO2 + CoA + a 3-oxohexanoyl-[acp]  (cytosol)
   Genes: (S_ischiensis_contig12_2705_1) or (S_ischiensis_contig37_11295_1) or (S_ischiensis_contig38_11431_1) or (S_ischiensis_contig5_14427_1) or (S_ischiensis_contig3_9288_1) or (S_ischiensis_contig12_2703_1 and S_ischiensis_contig12_2704_1 and S_ischiensis_contig12_2705_1) or (S_ischiensis_contig79_19195_1)

5. 3-hydroxyhexanoyl-[acyl-carrier protein] reductase (RXN-9518)
   a 3-oxohexanoyl-[acp] + NADPH + H+ -> a (3R)-3-hydroxyhexanoyl-[acp] + NADP+  (cytosol)
   Genes: (S_ischiensis_contig22_6754_1) or (S_ischiensis_contig2_5207_1) or (S_ischiensis_contig42_12827_1) or (S_ischiensis_contig21_6410_1) or (S_ischiensis_contig36_11048_1) or (S_ischiensis_contig36_11049_1) or (S_ischiensis_contig36_11048_1 and S_ischiensis_contig36_11049_1) or (S_ischiensis_contig59_16078_1) or (S_ischiensis_contig1_294_1) or (S_ischiensis_contig10_1648_1 and S_ischiensis_contig42_12827_1) or (S_ischiensis_contig44_13166_1) or (S_ischiensis_contig37_11298_1) or (S_ischiensis_contig15_3821_1)

6. (3R)-3-Hydroxybutanoyl-[acyl-carrier-protein] hydro-lyase (RXN-9520)
   a (3R)-3-hydroxyhexanoyl-[acp] -> a (2E)-hex-2-enoyl-[acp] + H2O  (cytosol)
   Genes: S_ischiensis_contig25_7880_1

7. trans hex-2-enoyl-[acp] reductase (RXN-9521)
   a (2E)-hex-2-enoyl-[acp] + NADPH + H+ -> a hexanoyl-[acp] + NADP+  (cytosol)
   Genes: (S_ischiensis_contig17_4539_1) or (S_ischiensis_contig3_9050_1)

8. 3-oxoacyl-[acyl-carrier-protein] synthase (RXN-9650)
   a hexanoyl-[acp] + malonyl-CoA + H+ -> a 3-oxooctanoyl-[acp] + CO2 + CoA  (cytosol)
   Genes: (S_ischiensis_contig12_2703_1 and S_ischiensis_contig12_2704_1 and S_ischiensis_contig12_2705_1) or (S_ischiensis_contig38_11431_1) or (S_ischiensis_contig79_19195_1) or (S_ischiensis_contig37_11295_1) or (S_ischiensis_contig5_14427_1) or (S_ischiensis_contig12_2705_1) or (S_ischiensis_contig3_9288_1)

9. 3-oxo-octanoyl-[acyl-carrier protein] reductase (RXN-9524)
   a 3-oxooctanoyl-[acp] + NADPH + H+ -> a (3R)-3-hydroxyoctanoyl-[acp] + NADP+  (cytosol)
   Genes: (S_ischiensis_contig21_6410_1) or (S_ischiensis_contig22_6754_1) or (S_ischiensis_contig2_5207_1) or (S_ischiensis_contig36_11048_1) or (S_ischiensis_contig42_12827_1) or (S_ischiensis_contig1_294_1) or (S_ischiensis_contig36_11049_1) or (S_ischiensis_contig10_1648_1 and S_ischiensis_contig42_12827_1) or (S_ischiensis_contig44_13166_1) or (S_ischiensis_contig37_11298_1) or (S_ischiensis_contig15_3821_1) or (S_ischiensis_contig36_11048_1 and S_ischiensis_contig36_11049_1) or (S_ischiensis_contig59_16078_1)

10. (3R)-3-hydroxyoctanoyl-[acyl-carrier protein] hydro-lyase (oct-2-enoyl-[acyl-carrier protein]-forming) (4.2.1.59-RXN)
   a (3R)-3-hydroxyoctanoyl-[acp] -> a (2E)-oct-2-enoyl-[acp] + H2O  (cytosol)
   Genes: S_ischiensis_contig25_7880_1

11. trans oct-2-enoyl-[acyl-carrier protein] reductase (RXN-9526)
   a (2E)-oct-2-enoyl-[acp] + NADPH + H+ -> an octanoyl-[acp] + NADP+  (cytosol)
   Genes: (S_ischiensis_contig17_4539_1) or (S_ischiensis_contig3_9050_1)

12. 3-oxoacyl-[acyl-carrier-protein] synthase (RXN-9651)
   an octanoyl-[acp] + malonyl-CoA + H+ -> a 3-oxodecanoyl-[acp] + CO2 + CoA  (cytosol)
   Genes: (S_ischiensis_contig12_2703_1 and S_ischiensis_contig12_2704_1 and S_ischiensis_contig12_2705_1) or (S_ischiensis_contig38_11431_1) or (S_ischiensis_contig79_19195_1) or (S_ischiensis_contig37_11295_1) or (S_ischiensis_contig5_14427_1) or (S_ischiensis_contig12_2705_1) or (S_ischiensis_contig3_9288_1)

13. 3-oxo-decanoyl-[acyl-carrier protein] reductase (RXN-9528)
   a 3-oxodecanoyl-[acp] + NADPH + H+ -> a (3R)-3-hydroxydecanoyl-[acp] + NADP+  (cytosol)
   Genes: (S_ischiensis_contig42_12827_1) or (S_ischiensis_contig22_6754_1) or (S_ischiensis_contig21_6410_1) or (S_ischiensis_contig2_5207_1) or (S_ischiensis_contig1_294_1) or (S_ischiensis_contig36_11049_1) or (S_ischiensis_contig36_11048_1) or (S_ischiensis_contig10_1648_1 and S_ischiensis_contig42_12827_1) or (S_ischiensis_contig44_13166_1) or (S_ischiensis_contig37_11298_1) or (S_ischiensis_contig15_3821_1) or (S_ischiensis_contig36_11048_1 and S_ischiensis_contig36_11049_1) or (S_ischiensis_contig59_16078_1)

14. (3R)-3-hydroxydecanoyl-[acyl-carrier protein] hydro-lyase (RXN-9655)
   a (3R)-3-hydroxydecanoyl-[acp] -> a (2E)-dec-2-enoyl-[acp] + H2O  (cytosol)
   Genes: S_ischiensis_contig25_7880_1

15. trans-Δ2-decenoyl-[acp]reductase (RXN-9530)
   a (2E)-dec-2-enoyl-[acp] + NADPH + H+ -> a decanoyl-[acp] + NADP+  (cytosol)
   Genes: (S_ischiensis_contig17_4539_1) or (S_ischiensis_contig3_9050_1)

16. 3-oxoacyl-[acyl-carrier-protein] synthase (RXN-9652)
   a decanoyl-[acp] + malonyl-CoA + H+ -> a 3-oxododecanoyl-[acp] + CO2 + CoA  (cytosol)
   Genes: (S_ischiensis_contig12_2703_1 and S_ischiensis_contig12_2704_1 and S_ischiensis_contig12_2705_1) or (S_ischiensis_contig38_11431_1) or (S_ischiensis_contig79_19195_1) or (S_ischiensis_contig37_11295_1) or (S_ischiensis_contig5_14427_1) or (S_ischiensis_contig12_2705_1) or (S_ischiensis_contig3_9288_1)

17. 3-oxo-dodecanoyl-[acyl-carrier protein] reductase (RXN-9532)
   a 3-oxododecanoyl-[acp] + NADPH + H+ -> a (3R)-3-hydroxydodecanoyl-[acp] + NADP+  (cytosol)
   Genes: (S_ischiensis_contig2_5207_1) or (S_ischiensis_contig21_6410_1) or (S_ischiensis_contig42_12827_1) or (S_ischiensis_contig22_6754_1) or (S_ischiensis_contig36_11049_1) or (S_ischiensis_contig36_11048_1 and S_ischiensis_contig36_11049_1) or (S_ischiensis_contig59_16078_1) or (S_ischiensis_contig36_11048_1) or (S_ischiensis_contig1_294_1) or (S_ischiensis_contig10_1648_1 and S_ischiensis_contig42_12827_1) or (S_ischiensis_contig44_13166_1) or (S_ischiensis_contig37_11298_1) or (S_ischiensis_contig15_3821_1)

18. (3R)-3-Hydroxybutanoyl-[acyl-carrier-protein] hydro-lyase (RXN-9533)
   a (3R)-3-hydroxydodecanoyl-[acp] -> a (2E)-dodec-2-enoyl-[acp] + H2O  (cytosol)
   Genes: S_ischiensis_contig25_7880_1

19. trans dodec-2-enoyl-[acyl-carrier protein] reductase (RXN-9534)
   a (2E)-dodec-2-enoyl-[acp] + NADPH + H+ -> NADP+ + a dodecanoyl-[acp]  (cytosol)
   Genes: (S_ischiensis_contig17_4539_1) or (S_ischiensis_contig3_9050_1)

20. Dodecanoyl-[acyl-carrier-protein] hydrolase (3.1.2.21-RXN)
   a dodecanoyl-[acp] + H2O -> laurate + H+ + a soluble [acyl-carrier protein]  (cytosol)
   Genes: S_ischiensis_contig3_9228_1

21. 3-oxoacyl-[acyl-carrier-protein] synthase (RXN-9653)
   a dodecanoyl-[acp] + malonyl-CoA + H+ -> a 3-oxotetradecanoyl-[acp] + CO2 + CoA  (cytosol)
   Genes: (S_ischiensis_contig12_2703_1 and S_ischiensis_contig12_2704_1 and S_ischiensis_contig12_2705_1) or (S_ischiensis_contig38_11431_1) or (S_ischiensis_contig79_19195_1) or (S_ischiensis_contig37_11295_1) or (S_ischiensis_contig5_14427_1) or (S_ischiensis_contig12_2705_1) or (S_ischiensis_contig3_9288_1)

22. 3-oxo-meristoyl-[acyl-carrier protein] reductase (RXN-9536)
   a 3-oxotetradecanoyl-[acp] + NADPH + H+ -> a (3R)-3-hydroxytetradecanoyl-[acp] + NADP+  (cytosol)
   Genes: (S_ischiensis_contig2_5207_1) or (S_ischiensis_contig42_12827_1) or (S_ischiensis_contig21_6410_1) or (S_ischiensis_contig22_6754_1) or (S_ischiensis_contig36_11049_1) or (S_ischiensis_contig36_11048_1 and S_ischiensis_contig36_11049_1) or (S_ischiensis_contig59_16078_1) or (S_ischiensis_contig36_11048_1) or (S_ischiensis_contig1_294_1) or (S_ischiensis_contig10_1648_1 and S_ischiensis_contig42_12827_1) or (S_ischiensis_contig44_13166_1) or (S_ischiensis_contig37_11298_1) or (S_ischiensis_contig15_3821_1)

23. (3R)-3-Hydroxypalmitoyl-[acyl-carrier-protein] hydro-lyase (RXN-9537)
   a (3R)-3-hydroxytetradecanoyl-[acp] -> a (2E)-tetradec-2-enoyl-[acp] + H2O  (cytosol)
   Genes: S_ischiensis_contig25_7880_1

24. trans tetradec-2-enoyl-[acyl-carrier-protein] reductase (RXN-9538)
   a (2E)-tetradec-2-enoyl-[acp] + NADPH + H+ -> a myristoyl-[acp] + NADP+  (cytosol)
   Genes: (S_ischiensis_contig17_4539_1) or (S_ischiensis_contig3_9050_1)

25. myristoyl-ACP hydrolase activity (RXN-10727)
   a myristoyl-[acp] + H2O -> a soluble [acyl-carrier protein] + tetradecanoate + H+  (cytosol)
   Genes: S_ischiensis_contig3_9228_1